Drug metabolism - cytochrome P450 in Brucella oryzae
Subsystem of 335286.3 (emmamglass/ProbioticsAndWomensHealth), a genome-scale metabolic model of Brucella oryzae. It holds 8 reactions and 24 genes.
The model file names no subsystems; reactions are grouped by the subsystem or pathway that their identifiers have in BiGG, VMH, KEGG or MetaCyc, so a group may be only a fragment of its pathway.
Gene identifiers with a prefix, such as oan:Oant_1298, appear to be sequence matches in KEGG and can belong to other species.

1. 4-Glutathionyl Cyclophosphamide Hydrolase (rxn11808_c), EC 2.5.1.18
   Aldophosphamide + GSH <-> 4-Glutathionyl cyclophosphamide + H2O  (cytosol)
   Genes: oan:Oant_1298 or hsi:BOX17_13615 or oan:Oant_1991 or oan:Oant_2584 or oan:Oant_2238 or hoh:Hoch_1299 or thi:THI_2919 or buo:BRPE64_BCDS12090 or ppul:RO07_15640 or syx:SynWH7803_1528 or oan:Oant_1338 or oan:Oant_0033 or oan:Oant_3477

2. 2-phenyl-1,3-propanediol monocarbamate:NAD+ oxidoreductase (rxn11834_c), EC 1.1.1.1
   2-Phenyl-1,3-propanediol monocarbamate + NAD <-> 3-Carbamoyl-2-phenylpropionaldehyde + NADH + H+  (cytosol)
   Genes: nox:C5F49_08090 or oah:DR92_36 or oan:Oant_3883 or rle:pRL100135 or bxe:Bxe_B2357 or bme:BMEI1114 or mdx:BTO20_12475 or atu:Atu1595 or oan:Oant_0144

3. 4-hydroxy-5-phenyltetrahydro-1,3-oxazin-2-one:NAD+ oxidoreductase (rxn11838_c), EC 1.1.1.1
   4-Hydroxy-5-phenyltetrahydro-1,3-oxazin-2-one + NAD -> 5-Phenyl-1,3-oxazinane-2,4-dione + NADH + H+  (cytosol)
   Genes: nox:C5F49_08090 or oah:DR92_36 or oan:Oant_3883 or rle:pRL100135 or bxe:Bxe_B2357 or bme:BMEI1114 or mdx:BTO20_12475 or atu:Atu1595 or oan:Oant_0144

4. alcophosphamide:NAD+ oxidoreductase (rxn11809_c), EC 1.1.1.1
   NADH + H+ + Aldophosphamide <-> Alcophosphamide + NAD  (cytosol)
   Genes: nox:C5F49_08090 or oah:DR92_36 or oan:Oant_3883 or rle:pRL100135 or bxe:Bxe_B2357 or bme:BMEI1114 or mdx:BTO20_12475 or atu:Atu1595 or oan:Oant_0144

5. Demethylcitalopram:Oxygen Oxidoreductase(Deaminating)(Flavin-Containing) (rxn12039_c), EC 1.4.3.4
   Demethylcitalopram + H2O + O2 -> Methanamine + Citalopram aldehyde + H2O2  (cytosol)
   Genes: sme:SM_b21110

6. Citalopram:oxygen oxidoreductase(deaminating)(flavin-containing) (rxn12038_c), EC 1.4.3.4
   Citalopram + H2O + O2 <-> (CH3)2NH + H2O2 + Citalopram aldehyde  (cytosol)
   Genes: sme:SM_b21110

7. Didemethylcitalopram:Oxygen Oxidoreductase(Deaminating)(Flavin-Containing) (rxn11875_c), EC 1.4.3.4
   Didemethylcitalopram + H2O + O2 -> NH3 + H2O2 + Citalopram aldehyde  (cytosol)
   Genes: sme:SM_b21110

8. tamoxifen,NADPH:oxygen oxidoreductase (N-oxide-forming) (rxn11794_c), EC 1.14.13.8
   Tamoxifen + NADPH + O2 <-> Tamoxifen N-oxide + H2O + NADP  (cytosol)
   Genes: kit:CFP65_0598

Genes: oan:Oant_1298, hsi:BOX17_13615, oan:Oant_1991, oan:Oant_2584, oan:Oant_2238, hoh:Hoch_1299, thi:THI_2919, buo:BRPE64_BCDS12090, ppul:RO07_15640, syx:SynWH7803_1528, oan:Oant_1338, oan:Oant_0033, oan:Oant_3477, nox:C5F49_08090, oah:DR92_36, oan:Oant_3883, rle:pRL100135, bxe:Bxe_B2357, bme:BMEI1114, mdx:BTO20_12475, atu:Atu1595, oan:Oant_0144, sme:SM_b21110, kit:CFP65_0598